A KEGG organism pathway
Organism: Glossina fuscipes (tsetse fly) (Eukaryotes > Animals > Insects > Diptera)
Projected from a reference pathway through KEGG orthologs, so not all of it need apply to this organism.

Genes
  OXA1L (119631633): mitochondrial inner membrane protein OXA1L [K03217]
  Srp54k (119645295): signal recognition particle 54 kDa protein [K03106; EC 3.6.5.4]
  Sec61alpha (119633891): protein transport protein Sec61 subunit alpha [K10956]
  Sec61beta (119639648): protein transport protein Sec61 subunit beta [K09481]
  119641770: protein transport protein Sec61 gamma-2 subunit [K07342]
  Trp1 (119636355): translocation protein SEC62 [K12275]
  Sec63 (119645217): translocation protein SEC63 homolog [K09540]
  Hsc70-3 (119632036): endoplasmic reticulum chaperone BiP [K09490; EC 5.6.1.10]
  Srp9 (119632126): signal recognition particle 9 kDa protein [K03109]
  Srp14 (119638730): signal recognition particle 14 kDa protein [K03104]
  Srp72 (119639202): signal recognition particle subunit SRP72 [K03108]
  Srp68 (119631339): signal recognition particle subunit SRP68 [K03107]
  Srp19 (119631937): signal recognition particle 19 kDa protein [K03105]
  SrpRalpha (119634560): signal recognition particle receptor subunit alpha homolog [K13431]
  SrpRbeta (119637881): signal recognition particle receptor subunit beta [K12272]
  119639765: ATPase ASNA1 homolog [K01551; EC 7.3.2.7, 7.3.-.-]
  119634889: Golgi to ER traffic protein 4 homolog [K23387]
  119641498: ubiquitin-like protein 4A [K23388]
  119637791: LOW QUALITY PROTEIN: large proline-rich protein BAG6 [K23390]
  Sgt (119633281): small glutamine-rich tetratricopeptide repeat-containing protein beta [K16365]
  119634430: guided entry of tail-anchored proteins factor 1 [K22384]
  119641150: transmembrane protein 208 [K27164]
  Spase12 (119634404): signal peptidase complex subunit 1 [K12946; EC 3.4.-.-]
  Spase25 (119644823): signal peptidase complex subunit 2 [K12947; EC 3.4.-.-]
  Spase22-23 (119632339): signal peptidase complex subunit 3 [K12948; EC 3.4.-.-]
  twr (119638769): signal peptidase complex catalytic subunit SEC11A [K13280; EC 3.4.21.89]
  119643367: mitochondrial inner membrane protease subunit 1 [K09647; EC 3.4.21.-]
  119636918: mitochondrial inner membrane protease subunit 2 [K09648; EC 3.4.21.-]

This pathway is Protein export - Glossina fuscipes (tsetse fly).
KEGG pathway gfs03060
Class: Genetic Information Processing > Folding, sorting and degradation

The protein export is the active transport of proteins from the cytoplasm to the exterior of the cell, or to the periplasmic compartment in Gram-negative bacteria. The sec dependent pathway is the general protein export system that transports newly synthesized proteins into or across the cell membrane. The translocation channel is formed from a conserved trimeric membrane protein complex, called the Sec61/SecY complex. The twin-arginine translocation (Tat) pathway is another protein transport system that transports folded proteins in bacteria, archaea, and chloroplasts. Many Tat systems comprise three functionally different membrane proteins, TatA, TatB, and TatC, but TatA and TatE seem to have overlapping functions, with TatA having by far the more important role.
